Target: FYN
Organism: Homo sapiens
Evidence: text mining, prediction, high-throughput screens or automatic expansion of pathway diagrams; not curated as such by hand
Identifier: P06241
Protein name: Tyrosine-protein kinase Fyn

Text-mined or predicted regulation:
LCK (Tyrosine-protein kinase Lck) acts on FYN [NetworKIN, Sparser; PMID 17570479, 33425916]
AMPH (Amphiphysin) acts on FYN [Sparser; PMID 30419241]
GSK3B (Glycogen synthase kinase-3 beta) acts on FYN [REACH, Sparser; PMID 26122708]
INSR (Insulin receptor) acts on FYN [NetworKIN; PMID 17570479]
LEP (Leptin) acts on FYN [Sparser; PMID 19888448]
SOD3 (Extracellular superoxide dismutase [Cu-Zn]) acts on FYN [REACH; PMID 25751262]
Signalling regulators without a cited paper, each acts on FYN: PRKACB, PRKACG [Reactome]
AR (Androgen receptor) regulates transcription of FYN [HTRIdb, ReMap, DoRothEA confidence D; PMID 20610535]
EGR1 (Early growth response protein 1) induces transcription of FYN [ExTRI, GEREDB, PAZAR, ReMap, DoRothEA confidence B; PMID 19131339]
SP1 (Transcription factor Sp1) induces transcription of FYN [ExTRI, GEREDB, ReMap, DoRothEA confidence D; PMID 19131339]
Transcription factors without a cited paper, each regulates transcription of FYN: AHR, ARID3A, ARNT, ASCL1, ATF2, ATF7, BATF, BCL11A, BCL6, BHLHE40, BRF2, CBX2, CDX2, CREB1, CREB3, CREM, ETV6, FOXA2, FOXM1, GABPA, GATA6, GLYR1, HMBOX1, HOXB13, IRF3, IRF4, JUN, JUNB, JUND, KLF4, MAF, MAFB, MAFF, MAFG, MAFK, MAX, MAZ, MEF2A, MEF2C, MEIS1, MEIS2, MXI1, MYB, MYCN, NANOG, NFE2, NFIC, NFYA, NME2, NR4A1, PAX5, PDX1, PKNOX1, POU2F2, POU4F2, POU5F1, PROX1, RARA, RBPJ, RELA, REST, RFX5, RUNX2, SIX2, SMAD1, SOX10, SOX2, SP2, TCF12, TCF7, TEAD4, TERF2, TP73, YY1, ZBED1, ZNF143, ZNF24 [ReMap, DoRothEA confidence D]; ATF1, CEBPB, CEBPD, CEBPG, EOMES, FOXP1, FOXP2, TBX21 [JASPAR, ReMap, DoRothEA confidence C]; CEBPA, CTCF, GATA2, GATA3, HNF4A, MITF, STAT1 [PAZAR, ReMap, DoRothEA confidence B]; E2F1, E2F4, FOS, FOXA1, PRDM14, TFAP2C, ZNF263 [PAZAR, DoRothEA confidence D]; EBF1 [ARACNe-GTEx, ENCODE-proximal, ReMap, DoRothEA confidence C]; EP300 [ENCODE-distal]; ERG, NR2F2, STAT5B, TAL1, TWIST1, ZEB2 [ARACNe-GTEx, ReMap, DoRothEA confidence C]; ESR1 [HOCOMOCO, PAZAR, DoRothEA confidence C]; ETS1 [ARACNe-GTEx, PAZAR, ReMap, DoRothEA confidence B]; FOXO1 [ARACNe-GTEx, HOCOMOCO, JASPAR, ReMap, DoRothEA confidence B]; GATA1, KLF9, MYOD1, PBX2 [HOCOMOCO, ReMap, DoRothEA confidence C]; NFATC1 [ARACNe-GTEx, JASPAR, ReMap, DoRothEA confidence B]; NFKB1 [RegNetwork, TRED, DoRothEA confidence D]; NFYB [ENCODE-proximal]; PBX3 [ENCODE-proximal, JASPAR, ReMap, DoRothEA confidence C]; RUNX1 [HOCOMOCO, JASPAR, ReMap, DoRothEA confidence C]; RUNX3 [ARACNe-GTEx, HOCOMOCO, ReMap, DoRothEA confidence B]; SPI1 [ENCODE-proximal, PAZAR, ReMap, DoRothEA confidence B]
Phosphorylation at Ser21 by PRKACG [Reactome]; PRKACB [Reactome]
Phosphorylation at Tyr213 by GSK3B [REACH, Sparser; PMID 26122708]
Phosphorylation at Tyr365 by PDGFRB [PhosphoNetworks]; YES1 [PhosphoNetworks]
Phosphorylation at Tyr420 by SLA [NCI-PID; PMID 10779329, 11074000, 16537894, 1696179, 18193084, 18799748, 2415973, 7477410, 7730365, 9425276, 9742401]; S1PR1 [NCI-PID; PMID 11230698, 11709084, 11726541, 17349748]; CSK [NCI-PID; PMID 11489946, 14967142, 16537894]; PTPRC [NCI-PID; PMID 1464315]; PTPRJ [REACH; PMID 27859601]; CASR [NCI-PID; PMID 18065418]; PTPN13 [NCI-PID; PMID 11983165]; PTPN6 [NCI-PID; PMID 8790380]; GNAI2 [NCI-PID; PMID 11160627]; RHOA [NCI-PID; PMID 11777936]; SOD3 [REACH; PMID 25751262]; HTR6 [REACH; PMID 22355260]; NTRK2 [REACH; PMID 26252487]; LCK [Sparser; PMID 33425916]; TYK2 [Sparser; PMID 27521342]; AMPH [Sparser; PMID 30419241]; LEP [Sparser; PMID 19888448]; PTK2B [NCI-PID]
Phosphorylation at Tyr531 by PAG1 [Sparser; PMID 10366594, 25720756, 32580508]